DUMP biosynthesis in Sulfuriferula plumbiphila

Class: Pyrimidine metabolism. Proteins placed by automatic annotation (unreviewed entries).

Sub-pathway: dUMP from dCTP (dUTP route)
Step 1 of 2: dCTP deaminase (EC 3.5.4.13). Genes: dcd (TPL01_03760, A0A512L434)
  dCTP + H2O + H(+) = dUTP + NH4(+) [RHEA:22680]
Step 2 of 2: dUTP diphosphatase (EC 3.6.1.23). Genes: dut (TPL01_29570, A0A512LBF8)
  dUTP + H2O = dUMP + diphosphate + H(+) [RHEA:10248]
